Organism: Panicum hallii
Source: MapMan bin assignment (PLAZA 5.0)

Genes assigned to this bin (1):
- Pahal.5G421100

MapMan bin: RNA processing > pre-mRNA splicing > spliceosome-associated non-snRNP MOS4-associated complex (MAC) > core components > component MOS4
Identifier: 16.2.5.1.1
Parent bin: RNA processing > pre-mRNA splicing > spliceosome-associated non-snRNP MOS4-associated complex (MAC) > core components
